A KEGG organism pathway
Organism: Phaethon lepturus (White-tailed tropicbird) (Eukaryotes > Animals > Birds > other Neoaves)
Genes are placed on KEGG's reference pathway by orthology. The organism may not use every step.

Reactions
* 3-Methyl-2-oxobutanoic acid => L-Valine. L-Valine + 2-Oxoglutarate <=> 3-Methyl-2-oxobutanoic acid + L-Glutamate (R01214, EC 2.6.1.42). Catalysed by branched-chain amino acid aminotransferase: BCAT1 (104623913).
* (S)-3-Methyl-2-oxopentanoic acid => L-Isoleucine. L-Isoleucine + 2-Oxoglutarate <=> (S)-3-Methyl-2-oxopentanoic acid + L-Glutamate (R02199, EC 2.6.1.42). Catalysed by branched-chain amino acid aminotransferase: BCAT1.
* L-Threonine => 2-Oxobutanoate. L-Threonine <=> 2-Oxobutanoate + Ammonia (R00996, EC 4.3.1.19). Catalysed by threonine dehydratase: 104621615.
* L-Leucine <=> 4-Methyl-2-oxopentanoate. L-Leucine + 2-Oxoglutarate <=> 4-Methyl-2-oxopentanoate + L-Glutamate (R01090, EC 2.6.1.42). Catalysed by branched-chain amino acid aminotransferase: BCAT1.

Name of this pathway: Valine, leucine and isoleucine biosynthesis - Phaethon lepturus (White-tailed tropicbird)
KEGG pathway plet00290
Class: Metabolism > Amino acid metabolism
